Exchange and demand reactions in Streptomyces viridochromogenes DSM 40736
Subsystem of EMBL GEMs Streptomyces viridochromogenes DSM 40736, a genome-scale metabolic model of Streptomyces viridochromogenes DSM 40736. It holds 225 reactions.

Boundary reactions, extracellular space, both ways: (S)-Propane-1,2-diol; D-Glucose; H2O; 2',3'-Cyclic AMP; 2',3'-Cyclic CMP; 2',3'-Cyclic GMP; 2',3'-Cyclic UMP; 2-Dehydro-D-gluconate; H+; 2 Hydroxymethyl phenol; 2-Phosphoglycolate; 3,4-Dihydroxybenzoate; L-Leucine; 3'-AMP; 3'-cmp; 3'-GMP; 3 Hydroxyphenylacetic acid; 3-Methylbutanoic acid; 3'-UMP; 4-Hydroxybenzaldehyde; 4-Hydroxybenzoate; Chloride; Dextrin; Starch; L-Arabinose; L Arabinitol; 4-Aminobutanoate; Acetaldehyde; N-Acetyl-D-glucosamine; Acetate; Choline; Phosphate; R Acetoin; Acetyl-cystine-bimane; Adenosine; Inosine; Ammonium; Adenine; Acetamide; 2-Oxoglutarate; L-Malate; D-Alanyl-D-alanine; L-Asparagine; D-Alanine; L-Glutamine; L-Threonine; L-Arginine; Allantoin; AMP; Cys-Gly; Maltose; D Arabinose; Fe3+; Arbutin; L-Lysine; Ornithine; L-Aspartate; Arsenite; Arsenate; Potassium; L-Proline; Beta-Alanine; Cellobiose; Methanol; Bimane; Butanesulfonate; Butanesulfonate; Butyrate (n-C4:0); Benzyl alcohol; Benzoate; Calcium; Cellulose (n=4 repeating units); Choline sulfate; N,N'-diacetylchitobiose; Citrate; Magnesium; Mn2+; Co2+; Zinc; Succinate; Formate; Oxalate; CMP; CO2; L-Carnitine; Cytosine; Cu2+; Cu+; O2; L-Glutamate; Diacetyl; Deoxyadenosine; DAMP; Decanoate (n-C10:0); DCMP; 2-Dehydro-3-deoxy-D-gluconate; DGMP; Deoxyguanosine; Dihydroxyacetone; D-Lactate; Deoxyribose; DTMP; Celluose (n=500 repeating units, beta-1,4 glc); D-Galacturonate; Ethanolamine; Ethanesulfonate; Ethanesulfonate; Ethanol; H2; Fe2+; Enterochelin; D-Fructose; Fumarate; Sn-Glycero-3-phosphocholine; Sn-Glycero-3-phosphoethanolamine; Sn-Glycero-3-phospho-1-inositol; D-Galactose; D-Glucosamine; Reduced glutathione; D-Gluconate; D Gluconate; D-Glucarate; D-Glucuronate; Beta-1,3/1,4-glucan (Barley, n=1500, Glc beta1->3,4 Glc); Beta-1,3/1,4-glucan (Barley, n=6, Glc beta1->3,4 Glc); Beta-1,3/1,4-glucan (Barley, n=4, Glc beta1->3,4 Glc); Glycerol 3-phosphate; D-Glyceraldehyde; Glycine betaine; Glycolate; Glycerol; GMP; Guanosine; Guanine; Hydrogen sulfide; Hexanesulfonate; L-Histidine; 4-Hydroxyphenylacetate; 3-(3-hydroxy-phenyl)propionate; Hydroquinone; Hypoxanthine; Taurine; Isobutyrate; Isocitrate; L-Isoleucine; IMP; Myo-Inositol; Isethionic acid; Isethionate; Alpha L Arabinan.

Boundary reactions, extracellular space, both ways: Lactose; L-Cysteate; L-Lactate; Laminaribiose; Laminarin (n=30 repeat units, beta -1,3 glc); Maltoheptaose; D-Mannose; Mannotetraose; Two linked disacharide pentapeptide murein units (uncrosslinked, middle of chain); Two disacharide linked murein units, pentapeptide crosslinked tetrapeptide (A2pm->D-ala) (middle of chain); Two disacharide linked murein units, pentapeptide corsslinked tripeptide (A2pm->A2pm) (middle of chain); Three linked disacharide pentapeptide murein units (uncrosslinked, middle of chain); Three disacharide linked murein units (pentapeptide crosslinked tetrapeptide (A2pm->D-ala) tetrapeptide corsslinked tetrapeptide (A2pm->D-ala)) (middle of chain); Two disacharide linked murein units, tetrapeptide corsslinked tetrapeptide (A2pm->D-ala) (middle of chain); Three disacharide linked murein units (tetrapeptide crosslinked tetrapeptide (A2pm->D-ala) & tetrapeptide corsslinked tetrapeptide (A2pm->D-ala)) (middle of chain); Two linked disacharide pentapeptide and tetrapeptide murein units (uncrosslinked, middle of chain); Two linked disacharide tetrapeptide murein units (uncrosslinked, middle of chain); Two linked disacharide tetrapeptide and tripeptide murein units (uncrosslinked, middle of chain); Two linked disacharide pentapeptide and tripeptide murein units (uncrosslinked, middle of chain); Melibiose; L-Methionine; Undecaprenyl-diphospho-N-acetylmuramoyl-(N-acetylglucosamine)-L-ala-D-glu-meso-2,6-diaminopimeloyl-D-ala-D-ala; Undecaprenyl diphosphate; Methanesulfonate; NMN; Nitrite; UMP; N Ribosylnicotinamide C11H15N2O5; Nitrate; Nitric oxide; Uridine; Oxaloacetate; Octanoate (n-C8:0); Orotate; Phenylacetic acid; (R)-Pantothenate; Propionate (n-C3:0); L-Prolinylglycine; D-O-Phosphoserine; Putrescine; Pyruvate; Sulfate; Urate; L-Valine; Raffinose; Spermidine; Urea; D-Ribose; L-Rhamnose; Salmochelin-S4; Salicin; D-Sorbitol; Shikimate; Sulfur; Sulfoacetate; Sulfoacetate; D-tartrate; Toluene; Trehalose; Uracil; Vanillate; Xanthine; Xanthosine 5'-phosphate; Xanthosine; Xylan (12 backbone units, 3 glcur side chain); Xylan (4 backbone units, 1 glcur side chain); Xylan (8 backbone units, 2 glcur side chain); Xylotriose; D-Xylose; Xylobiose.

Boundary reactions, cytosol, leaves the system: 4-Hydroxy-benzyl alcohol; 5'-deoxyribose; Heme O; Lipoate (protein bound); Siroheme.